A KEGG organism pathway
Organism: Xylocopilactobacillus apis (Prokaryotes > Bacteria > Bacilli > Xylocopilactobacillus)
The steps and any description are KEGG's general ones. This genome's genes are matched to them by orthology.

Genes:
KIMC2_t00400: tRNA-Met [K14230]
KIMC2_t00410: tRNA-Met [K14230]
KIMC2_t00420: tRNA-Met [K14230]
dnaK (KIMC2_08230): chaperone protein DnaK [K04043]
groL (KIMC2_18660): 60 kDa chaperonin [K04077; EC 5.6.1.7]

The pathway described above: Integrated stress response (ISR) signaling pathway - Xylocopilactobacillus apis
KEGG pathway xak04156
Class: Cellular Processes > Cell growth and death
